MapMan bin: Protein biosynthesis > ribosome biogenesis > large ribosomal subunit (LSU) > LSU proteome > component RPP0
Species: Eragrostis curvula
Database: MapMan bin assignment (PLAZA 5.0)
Identifier: 17.1.2.1.45
Parent bin: Protein biosynthesis > ribosome biogenesis > large ribosomal subunit (LSU) > LSU proteome

Genes assigned to this bin (4):
EJB05_09967, EJB05_16029, EJB05_23344, EJB05_55823
